A KEGG organism pathway
Organism: Loxodonta africana (African savanna elephant) (Eukaryotes > Animals > Mammals > Proboscidea)
Genes are placed on KEGG's reference pathway by orthology. The organism may not use every step.

## Interactions and regulation (reference wiring, genes placed by orthology)
  LAMA1/LAMA2 binds DAG1.
  DAG1 binds DAG1.
  DAG1 binds the complex of SGCD + SGCG/SGCZ + SGCB + SGCA/SGCE.
  100659676 [MHC2] group (100659676 [MHC2], 100662176 [MHC2], 100664409 [MHC2], 100664981 [MHC2], 100665266 [MHC2], 100665293 [MHC2], 100665550 [MHC2], 100665834 [MHC2], 100665860 [MHC2], 100666146 [MHC2], 100667002 [MHC2], 100668794 [MHC2], 100669075 [MHC2], 100671798 [MHC2], 100671834 [MHC2], 100672091 [MHC2], 100672379 [MHC2], 100672669 [MHC2], 100673529 [MHC2], 100673824 [MHC2], 100674958 [MHC2], 100675445 [MHC2], 100675728 [MHC2], 111748122 [MHC2], 111748125 [MHC2]) activates 100676739 [TRBV]/111749403 [TRBV].
  CD55 indirectly activates FYN and ABL1/ABL2.
  FYN activates CAV1 by phosphorylation.
  ABL1/ABL2 activates RAC1/RAC2.
  SSPN binds the complex of SGCD + SGCG/SGCZ + SGCB + SGCA/SGCE.
  CAV3 binds NOS1.
  NOS1 binds the complex of SNTA1/SNTB1/SNTB2 + DTNA.
  CD40LG activates CD40.
  100653700 [MHC1] group (100653700 [MHC1], 100655144 [MHC1], 100656828 [MHC1], 100657492 [MHC1], 100659386 [MHC1], 100661889 [MHC1], 100662084 [MHC1], 100664043 [MHC1], 100664893 [MHC1], 100666034 [MHC1], 100666699 [MHC1], 100667271 [MHC1], 100667840 [MHC1], 100669340 [MHC1], 100676481 [MHC1], 100676584 [MHC1], 100676766 [MHC1]) activates 100676739 [TRBV]/111749403 [TRBV].
  CD80/CD86 activates CD28.
  ICAM1 activates ITGAL/ITGB2.
  CASP8/100663575 [CASP8] activates BID.
  BID indirectly activates 100654286 [CYC]/100657132 [CYC].
  100654286 [CYC]/100657132 [CYC] activates CASP9.
  CASP9 activates CASP3.

## Genes
  100653700: HLA class I histocompatibility antigen, A-11 alpha chain-like [K06751]
  100654286: cytochrome c [K08738]
  ACTB (100654618): actin, cytoplasmic 1 [K05692]
  SGCD (100654942): delta-sarcoglycan [K12563]
  100655144: HLA class I histocompatibility antigen, B-37 alpha chain-like [K06751]
  PRF1 (100655156): perforin 1 [K07818]
  SNTB1 (100655910): beta-1-syntrophin [K24064]
  CAV1 (100655995): caveolin-1 [K06278]
  CXADR (100656109): coxsackievirus and adenovirus receptor [K06788]
  CD86 (100656594): T-lymphocyte activation antigen CD86 isoform X1 [K05413]
  CASP9 (100656597): caspase-9 isoform X3 [K04399; EC 3.4.22.62]
  100656828: HLA class I histocompatibility antigen, B-67 alpha chain-like isoform X1 [K06751]
  100657132: cytochrome c [K08738]
  100657492: HLA class I histocompatibility antigen, A-11 alpha chain-like isoform X2 [K06751]
  ITGAL (100658239): integrin alpha-L [K05718]
  CD40LG (100659000): CD40 ligand [K03161]
  100659386: HLA class I histocompatibility antigen, B-39 alpha chain-like [K06751]
  100659676: DLA class II histocompatibility antigen, DR-1 beta chain-like [K06752]
  CASP8 (100660542): caspase-8 isoform X1 [K04398; EC 3.4.22.61]
  CD28 (100661033): T-cell-specific surface glycoprotein CD28 isoform X1 [K06470]
  CD55 (100661058): complement decay-accelerating factor isoform X1 [K04006]
  CD80 (100661159): T-lymphocyte activation antigen CD80 [K05412]
  100661889: HLA class I histocompatibility antigen, B-37 alpha chain-like [K06751]
  100662084: HLA class I histocompatibility antigen, A-11 alpha chain-like [K06751]
  100662176: HLA class II histocompatibility antigen, DP alpha 1 chain-like isoform X4 [K06752]
  BID (100662196): BH3-interacting domain death agonist [K04726]
  EIF4G1 (100662207): LOW QUALITY PROTEIN: eukaryotic translation initiation factor 4 gamma 1 [K03260]
  CAV3 (100663316): LOW QUALITY PROTEIN: caveolin-3 [K12959]
  100663575: caspase 8 [K04398; EC 3.4.22.61]
  SNTA1 (100663894): alpha-1-syntrophin [K24063]
  100664043: patr class I histocompatibility antigen, A-5 alpha chain-like isoform X1 [K06751]
  RAC1 (100664204): ras-related C3 botulinum toxin substrate 1 [K04392]
  100664409: HLA class II histocompatibility antigen, DQ alpha 2 chain-like [K06752]
  EIF4G2 (100664831): eukaryotic translation initiation factor 4 gamma 2 [K03260]
  100664893: HLA class I histocompatibility antigen, A-3 alpha chain-like [K06751]
  100664981: LOW QUALITY PROTEIN: HLA class II histocompatibility antigen, DR alpha chain-like [K06752]
  ITGB2 (100665256): integrin beta-2 isoform X1 [K06464]
  100665266: LOW QUALITY PROTEIN: mamu class II histocompatibility antigen, DR alpha chain-like [K06752]
  100665293: HLA class II histocompatibility antigen, DRB1-4 beta chain-like [K06752]
  100665550: LOW QUALITY PROTEIN: HLA class II histocompatibility antigen, DR alpha chain-like [K06752]
  100665834: DLA class II histocompatibility antigen, DR-1 beta chain-like [K06752]
  100665860: DLA class II histocompatibility antigen, DR-1 beta chain-like [K06752]
  100666034: HLA class I histocompatibility antigen, Cw-3 alpha chain-like isoform X1 [K06751]
  100666146: HLA class II histocompatibility antigen, DR alpha chain-like [K06752]
  CD40 (100666178): tumor necrosis factor receptor superfamily member 5 [K03160]
  100666699: HLA class I histocompatibility antigen, A-3 alpha chain-like isoform X1 [K06751]
  100667002: LOW QUALITY PROTEIN: HLA class II histocompatibility antigen, DR alpha chain-like [K06752]
  SNTB2 (100667141): beta-2-syntrophin [K24064]
  100667271: patr class I histocompatibility antigen, A-2 alpha chain-like [K06751]
  SSPN (100667559): sarcospan [K22194]
  100667840: HLA class I histocompatibility antigen, B-40 alpha chain-like isoform X1 [K06751]
  SGCE (100668334): epsilon-sarcoglycan [K27061]
  100668794: HLA class II histocompatibility antigen, DQ beta 2 chain-like isoform X2 [K06752]
  100669075: LOW QUALITY PROTEIN: HLA class II histocompatibility antigen, DQ beta 1 chain-like [K06752]
  SGCB (100669307): beta-sarcoglycan [K12566]
  100669340: H-2 class I histocompatibility antigen, Q10 alpha chain-like isoform X1 [K06751]
  SGCA (100669677): LOW QUALITY PROTEIN: alpha-sarcoglycan [K12565]
  CCND1 (100669703): G1/S-specific cyclin-D1 [K04503]
  RAC2 (100670080): ras-related C3 botulinum toxin substrate 2 [K07860]
  MYH6 (100670087): myosin-6 isoform X1 [K17751]
  MYH7 (100670377): LOW QUALITY PROTEIN: myosin-7 [K17751]
  EIF4G3 (100670627): eukaryotic translation initiation factor 4 gamma 3 isoform X9 [K03260]
  ACTG1 (100670743): actin, cytoplasmic 2 [K05692]
  100671798: LOW QUALITY PROTEIN: HLA class II histocompatibility antigen, DP alpha 1 chain [K06752]
  100671834: HLA class II histocompatibility antigen, DP beta 1 chain-like [K06752]
  100672091: HLA class II histocompatibility antigen, DO alpha chain isoform X1 [K06752]
  DTNA (100672123): dystrobrevin alpha isoform X6 [K26998]
  CASP3 (100672256): caspase-3 isoform X2 [K02187; EC 3.4.22.56]
  100672379: HLA class II histocompatibility antigen, DM alpha chain [K06752]
  LAMA1 (100672596): laminin subunit alpha-1 [K05637]
  SGCZ (100672627): zeta-sarcoglycan isoform X1 [K27062]
  100672669: HLA class II histocompatibility antigen, DM beta chain isoform X1 [K06752]
  SGCG (100673202): gamma-sarcoglycan isoform X1 [K12564]
  100673529: HLA class II histocompatibility antigen, DO beta chain [K06752]
  ICAM1 (100673685): intercellular adhesion molecule 1 [K06490]
  100673824: HLA class II histocompatibility antigen, DQ beta 2 chain-like [K06752]
  NOS1 (100673992): nitric oxide synthase, brain isoform X2 [K13240; EC 1.14.13.39]
  100674958: mamu class II histocompatibility antigen, DR alpha chain [K06752]
  100675445: LOW QUALITY PROTEIN: HLA class II histocompatibility antigen, DR alpha chain-like [K06752]
  FYN (100675535): tyrosine-protein kinase Fyn isoform X2 [K05703; EC 2.7.10.2]
  100675728: DLA class II histocompatibility antigen, DR-1 beta chain-like [K06752]
  DAG1 (100675937): dystroglycan [K06265]
  100676481: HLA class I histocompatibility antigen, alpha chain G-like isoform X1 [K06751]
  100676584: LOW QUALITY PROTEIN: class I histocompatibility antigen, Gogo-B*0101 alpha chain-like [K06751]
  100676739: T-cell receptor beta chain V region [K10785]
  100676766: HLA class I histocompatibility antigen, A-3 alpha chain-like isoform X1 [K06751]
  ABL2 (100676988): Abelson tyrosine-protein kinase 2 isoform X4 [K08887; EC 2.7.10.2]
  ABL1 (100677152): tyrosine-protein kinase ABL1 isoform X1 [K06619; EC 2.7.10.2]
  LAMA2 (100677404): laminin subunit alpha-2 [K05637]
  104847364: uncharacterized protein LOC104847364 [K06856]
  111748122: SLA class II histocompatibility antigen, DQ haplotype C beta chain-like [K06752]
  111748125: HLA class II histocompatibility antigen, DP beta 1 chain-like [K06752]
  111749403: T-cell receptor beta chain V region [K10785]

Name of this pathway: Viral myocarditis - Loxodonta africana (African savanna elephant)
KEGG pathway lav05416
Class: Human Diseases > Cardiovascular disease

Myocarditis is a cardiac disease associated with inflammation and injury of the myocardium. It results from various etiologies, both noninfectious and infectious, but coxsackievirus B3 (CVB3) is still considered the dominant etiological agent. Myocarditis may be caused by direct cytopathic effects of virus, a pathologic immune response to persistent virus, or autoimmunity triggered by the viral infection. The virus enters the myocyte through internalization of the coxsackie-adenoviral receptor (CAR) and its coreceptor, decay-accelerating factor (DAF). Viral proteases cleave various proteins in the host cell. One example is viral protease 2A, which cleaves eukaryote initiation factor 4G (eIF4G) and the dystrophin protein, resulting in a complete shutdown of cap-dependent RNA translation and cytoskeletal destruction in infected cardiomyocytes, respectively. CVB3 also cleaves the member of the Bcl-2 family Bid, leading to apoptosis. CVB3 infection also induces the cleavage of cyclin D protein through a proteasome-dependent pathway, leading to the host cell-growth arrest. Viral infection and necrosis of myocytes may lead to the release of intracellular antigens, resulting in activation of self-reactive T cells. CVB infection is a significant cause of dilated cardiomyopathy (DCM) as well as myocarditis. Epidemiologically, myocarditis underlies a significant portion of patients with DCM.

## Diseases
  Viral myocarditis (H00295)

## Related pathways
  Proteasome; Cell cycle; Apoptosis; Cardiac muscle contraction; ECM-receptor interaction; Antigen processing and presentation; T cell receptor signaling pathway; Dilated cardiomyopathy
